4 hydroxyphenylacetate catabolism in Mucilaginibacter pineti 47C3B
Subsystem of EMBL GEMs Mucilaginibacter pineti 47C3B, a genome-scale metabolic model of Mucilaginibacter pineti 47C3B. It holds 7 reactions and 2 genes.
The model file names no subsystems; reactions are grouped by the subsystem or pathway that their identifiers have in BiGG, VMH, KEGG or MetaCyc, so a group may be only a fragment of its pathway.

1. 4 hydroxyphenylacetate 3 monooxygenase FADH2, EC 1.14.14.9
   FADH2 + O2 + 4-Hydroxyphenylacetate => FAD + H2O + 3-4-Dihydroxyphenylacetate  (cytosol)

2. 3 4 dihydroxyphenylacetate 2 3 dioxygenase, EC 1.13.11.15
   O2 + 3-4-Dihydroxyphenylacetate => H+ + 2-Hydroxy-5-carboxymethylmuconate-Semialdehyde  (cytosol)

3. 4 carboxy 2 hydroxymuconate 6 semialdehyde dehydrogenase, EC 1.2.1.60
   H2O + NAD+ + 2-Hydroxy-5-carboxymethylmuconate-Semialdehyde => 2 H+ + NADH + 5-Carboxymethyl-2-hydroxymuconate  (cytosol)

4. 5 carboxymethyl 2 hydroxymuconate delta isomerase, EC 5.3.3.10
   5-Carboxymethyl-2-hydroxymuconate => 5-Carboxy-2-oxohept-3-enedioate  (cytosol)
   Genes: WP_091147546.1

5. 5 carboxy 2 oxohept 3 enedioate decarboxylation
   H+ + 5-Carboxy-2-oxohept-3-enedioate => CO2 + 2-Hydroxyhepta-2-4-dienedioate  (cytosol)
   Genes: WP_091153618.1

6. 2hh24dd hydratase
   H2O + 2-Hydroxyhepta-2-4-dienedioate => 4-Hydroxy-2-ketopimelate  (cytosol)

7. 4h2kpi Lyase, EC 4.1.2.52
   4-Hydroxy-2-ketopimelate => Pyruvate + Succinic semialdehyde  (cytosol)

Genes: WP_091147546.1, WP_091153618.1